Organism: Mus musculus (translated from human by orthology)

Regulation collected from pathway and interaction resources:
E2f4 (Transcription factor E2F4) regulates transcription of [this gene product] [HTRIdb; PMID 17531812]

Target: Wfdc11
Identifier: A2A5H7
Protein name: Protein WFDC11